MapMan bin: Redox homeostasis > glutathione-based redox regulation > glutathione S-transferase activities > class zeta glutathione S-transferase
Species: Medicago truncatula
Database: MapMan bin assignment (PLAZA 5.0)
Identifier: 10.3.3.1
Parent bin: Redox homeostasis > glutathione-based redox regulation > glutathione S-transferase activities

Genes assigned to this bin (3):
- Medtr4g134370
- Medtr4g134360
- Medtr4g134380
